One subsystem of AGORA2 Murdochiella massiliensis CSUR P1987, a genome-scale metabolic model of Murdochiella massiliensis CSUR P1987, version 2.01: 3 reactions and 2 genes.
Reactions are grouped by the subsystem they have in other AGORA2 strains.

1. Dimethylallyltranstransferase, EC 2.5.1.1
   Dimethylallyl diphosphate + Isopentenyl diphosphate => Geranyl diphosphate + Diphosphate  (cytoplasm)

2. Geranyltranstransferase, EC 2.5.1.10
   Geranyl diphosphate + Isopentenyl diphosphate => Farnesyl diphosphate + Diphosphate  (cytoplasm)
   Genes: BN3910_RS02465

3. Farnesyltranstransferase (Trans, Trans, Cis-Geranylgeranyl Diphosphate-Generating), EC 2.5.1.-
   Farnesyl diphosphate + Isopentenyl diphosphate => Diphosphate + trans,trans,cis-Geranylgeranyl diphosphate  (cytoplasm)
   Genes: BN3910_RS02100

Genes: BN3910_RS02100, BN3910_RS02465

Subsystem: Cholesterol metabolism